Organism: Burkholderia gladioli BSR3. Proteins placed by automatic annotation (unreviewed entries).

Sub-pathway: isocitrate from oxaloacetate
Step 1 of 2: citrate synthase (unknown stereospecificity) (EC 2.3.3.16); citrate (Si)-synthase (EC 2.3.3.1). Genes: bgla_2g18260 (F2LNE2)
  oxaloacetate + acetyl-CoA + H2O = citrate + CoA + H(+) [RHEA:16845]
Step 1 of 2: citrate synthase (unknown stereospecificity) (EC 2.3.3.16); citrate (Si)-synthase (EC 2.3.3.1); 2-methylcitrate synthase (EC 2.3.3.5). Genes: bgla_2g28770 (F2LR46)
  oxaloacetate + acetyl-CoA + H2O = citrate + CoA + H(+) [RHEA:16845]
  propanoyl-CoA + oxaloacetate + H2O = (2S,3S)-2-methylcitrate + CoA + H(+) [RHEA:23780]
Step 2 of 2: aconitate hydratase (EC 4.2.1.3). Genes: bgla_2g24090 (F2LQH9)
  citrate = D-threo-isocitrate [RHEA:10336]
Step 2 of 2: aconitate hydratase (EC 4.2.1.3); 2-methylisocitrate dehydratase (EC 4.2.1.99). Genes: bgla_1g19470 (F2LDK7), bgla_2g18370 (F2LNF3)
  citrate = D-threo-isocitrate [RHEA:10336]
  (2S,3R)-3-hydroxybutane-1,2,3-tricarboxylate = 2-methyl-cis-aconitate + H2O [RHEA:17941]

Sub-pathway: succinate from succinyl-CoA (ligase route)
Step 1 of 1: succinate--CoA ligase (ADP-forming) (EC 6.2.1.5); succinate--CoA ligase (GDP-forming) (EC 6.2.1.4). Genes: sucD (bgla_1g33390, F2LAE2), sucC (bgla_1g33400, F2LAE3)
  succinate + ATP + CoA = succinyl-CoA + ADP + phosphate [RHEA:17661]
  GTP + succinate + CoA = succinyl-CoA + GDP + phosphate [RHEA:22120]

Sub-pathway: fumarate from succinate (eukaryal route)
Step 1 of 1: succinate dehydrogenase (EC 1.3.5.1). Genes: bgla_2g18290 (F2LNE5)
  a quinone + succinate = fumarate + a quinol [RHEA:40523]

Sub-pathway: (S)-malate from fumarate
Step 1 of 1: fumarate hydratase (EC 4.2.1.2). Genes: fumC (bgla_1g10100, F2L7Z7)
  (S)-malate = fumarate + H2O [RHEA:12460]

Not placed at a step:
Other members. Genes: bgla_1g14960 (F2LB89), bgla_1g32410 (F2LGV5), bgla_2g18300 (F2LNE6), bgla_2g19770 (F2LQ66)

Pathway: tricarboxylic acid cycle (carbohydrate metabolism) in Burkholderia gladioli BSR3.
